Organism: Candidatus Fonsibacter ubiquis LSUCC0530, genome GCF_002688585.1 (Alphaproteobacteria); 4 of 11 orthologous groups of one pathway present.

- ThiD, Hydroxymethylpyrimidine/phosphomethylpyrimidine kinase (COG0351; EC 2.7.1.49;EC 2.7.4.7): CR143_RS01545 (WP_099340093.1, 264 aa)
  4-amino-5-hydroxymethyl-2-methylpyrimidine + ATP = 4-amino-2-methyl-5-(phosphooxymethyl)pyrimidine + ADP + H(+); 4-amino-2-methyl-5-(phosphooxymethyl)pyrimidine + ATP = 4-amino-2-methyl-5-(diphosphooxymethyl)pyrimidine + ADP
- ThiS, Sulfur carrier protein ThiS (COG2104): CR143_RS06390 (WP_204524586.1, 67 aa)
- ThiE, Thiamine monophosphate synthase (COG0352; EC 2.5.1.3): CR143_RS01440 (WP_099340074.1, 204 aa), CR143_RS06100 (WP_099340937.1, 189 aa)
  (1) 2-[(2R,5Z)-2-carboxy-4-methylthiazol-5(2H)-ylidene]ethyl phosphate + 4-amino-2-methyl-5-(diphosphooxymethyl)pyrimidine + 2 H(+) = thiamine phosphate + CO2 + diphosphate. (2) 2-(2-carboxy-4-methylthiazol-5-yl)ethyl phosphate + 4-amino-2-methyl-5-(diphosphooxymethyl)pyrimidine + 2 H(+) = thiamine phosphate + CO2 + diphosphate. (3) 4-methyl-5-(2-phosphooxyethyl)-thiazole + 4-amino-2-methyl-5-(diphosphooxymethyl)pyrimidine + H(+) = thiamine phosphate + diphosphate
- ThiG, Thiazole synthase ThiGH, ThiG subunit (COG2022; EC 2.8.1.10): CR143_RS03565 (WP_204524585.1, 256 aa)
  [ThiS sulfur-carrier protein]-C-terminal-Gly-aminoethanethioate + 2-iminoacetate + 1-deoxy-D-xylulose 5-phosphate = [ThiS sulfur-carrier protein]-C-terminal Gly-Gly + 2-[(2R,5Z)-2-carboxy-4-methylthiazol-5(2H)-ylidene]ethyl phosphate + 2 H2O + H(+)
Not found in this genome: ThiC (COG0422), ThiI (COG0301), ThiH (COG1060), ThiL (COG0611), ThiM (COG2145), ThiN (COG1564), ThiR (COG1992)

Pathway or system: Thiamine biosynthesis.
